One subsystem of Gut microbiome atlas model msp_0940, a genome-scale metabolic model of unclassified Eggerthella (metagenomic species pangenome msp_0940): 9 reactions.
The model file names no subsystems; reactions are grouped by the subsystem or pathway that their identifiers have in BiGG, VMH, KEGG or MetaCyc, so a group may be only a fragment of its pathway.

reaction | equation | compartment | EC | gene rule | PMID
UDP-N-acetylmuramoyl-L-alanyl-D-glutamyl-L-lysine:alanyl-D-alanine | ATP + Ala-Ala + UDP-N-acetylmuramoyl-L-alanyl-D-glutamyl-L-lysine => ADP + Phosphate + H+ + UDP-N-acetylmuramoyl-L-alanyl-D-glutamyl-L-lysyl-D-alanyl-D-alanine | cytosol | 6.3.2.10 | - | -
UDP-N-acetylmuramoyl-L-alanyl-D-glutamyl-L-lysine:alanyl-D-alanine | ATP + Ala-Ala + UDP-N-acetylmuramoyl-L-alanyl-gamma-D-glutamyl-L-lysine => ADP + Phosphate + H+ + UDPMurAc(oyl-L-Ala-D-gamma-Glu-L-Lys-D-Ala-D-Ala) | cytosol | 6.3.2.10 | - | -
UDPMurAc(oyl-L-Ala-D-gamma-Glu-L-Lys-D-Ala-D-Ala):undecaprenyl- | Undecaprenylphosphate + UDPMurAc(oyl-L-Ala-D-gamma-Glu-L-Lys-D-Ala-D-Ala) <=> UMP + MurAc(oyl-L-Ala-D-gamma-Glu-L-Lys-D-Ala-D-Ala)-diphospho- undecaprenol | cytosol | 2.7.8.13 | - | -
UDPMurAc(oyl-L-Ala-D-gamma-Glu-L-Lys-D-Ala-D-Ala):undecaprenyl- | Undecaprenylphosphate + UDP-N-acetylmuramoyl-L-alanyl-D-glutamyl-6-carboxy-L-lysyl-D-alanyl- D-alanine <=> UMP + Undecaprenyl-diphospho-N-acetylmuramoyl-L-alanyl-D-glutamyl-meso-2-6-diaminopimeloyl-D-alanyl-D-alanine | cytosol | 2.7.8.13 | - | -
UDP-N-acetylglucosamine-N-acetylmuramyl-(pentapeptide)pyrophosphoryl-undecaprenol N-acetylglucosamine transferase | UDP-N-acetylglucosamine + Undecaprenyl-diphospho-N-acetylmuramoyl-L-alanyl-D-glutamyl-meso-2-6-diaminopimeloyl-D-alanyl-D-alanine <=> UDP + Undecaprenyl-diphospho-N-acetylmuramoyl--N-acetylglucosamine-L-ala-D-glu-meso-2-6-diaminopimeloyl-D-ala-D-ala | cytosol | 2.4.1.227 | - | -
UDP-N-acetylglucosamine-N-acetylmuramyl-(pentapeptide)pyrophosphoryl-undecaprenol N-acetylglucosamine transferase | UDP-N-acetylglucosamine + MurAc(oyl-L-Ala-D-gamma-Glu-L-Lys-D-Ala-D-Ala)-diphospho- undecaprenol <=> UDP + Undecaprenyl-diphospho-N-acetylmuramoyl-(N-acetylglucosamine)-L-alanyl-gamma-D-glutamyl-L-lysyl-D-alanyl-D-alanine | cytosol | 2.4.1.227 | - | -
Undecaprenyl-diphospho-N-acetylmuramoyl-(N-acetylglucosamine)- | ATP + NH3 + Undecaprenyl-diphospho-N-acetylmuramoyl-(N-acetylglucosamine)-L-alanyl-gamma-D-glutamyl-L-lysyl-D-alanyl-D-alanine => ADP + Phosphate + H+ + Undecaprenyl-diphospho-N-acetylmuramoyl-(N-acetylglucosamine)-L-alanyl-D-isoglutaminyl-L-lysyl-D-alanyl-D-alanine | cytosol | 6.3.1.2 | - | -
ATP:undecaprenol phosphotransferase | ATP + Undecaprenol => ADP + Undecaprenylphosphate | cytosol | 2.7.1.66 | - | -
Undecaprenyl-diphosphate phosphohydrolase | H2O + Bactoprenyl diphosphate => Phosphate + H+ + Undecaprenylphosphate | cytosol | 3.6.1.27 | - | -

Subsystem: Peptidoglycan biosynthesis